Organism: Drosophila guanche. Proteins placed by automatic annotation (unreviewed entries).

Other members. Genes: DGUA_6G008538 (A0A3B0KDP4)

Pathway: (S)-allantoin degradation (nitrogen metabolism) in Drosophila guanche.
